Organism: Lacrimispora algidixylanolytica. Proteins placed by automatic annotation (unreviewed entries).

Sub-pathway: dimethylallyl diphosphate from (2E)-4-hydroxy-3-methylbutenyl diphosphate
Step 1 of 1: 4-hydroxy-3-methylbut-2-enyl diphosphate reductase (EC 1.17.7.4). Genes: ispH (BET01_05460, A0A419SZP6)
  dimethylallyl diphosphate + 2 oxidized [2Fe-2S]-[ferredoxin] + H2O = (2E)-4-hydroxy-3-methylbut-2-enyl diphosphate + 2 reduced [2Fe-2S]-[ferredoxin] + 2 H(+) [RHEA:24825]
  isopentenyl diphosphate + 2 oxidized [2Fe-2S]-[ferredoxin] + H2O = (2E)-4-hydroxy-3-methylbut-2-enyl diphosphate + 2 reduced [2Fe-2S]-[ferredoxin] + 2 H(+) [RHEA:24488]

Pathway: dimethylallyl diphosphate biosynthesis (isoprenoid biosynthesis) in Lacrimispora algidixylanolytica.
